MapMan bin: RNA biosynthesis > transcriptional regulation > AHL transcription factor superfamily
Species: Daucus carota
Database: MapMan bin assignment (PLAZA 5.0)
Identifier: 15.5.8
Parent bin: RNA biosynthesis > transcriptional regulation
Child terms with annotated genes: RNA biosynthesis > transcriptional regulation > AHL transcription factor superfamily > clade-A transcription factor (AHL) (20); RNA biosynthesis > transcriptional regulation > AHL transcription factor superfamily > clade-B transcription factor (AHL) (16)

RNA biosynthesis > transcriptional regulation > AHL transcription factor superfamily > clade-A transcription factor (AHL) (20):
DCAR_000866, DCAR_006794, DCAR_006873, DCAR_008276, DCAR_008444, DCAR_008563, DCAR_009569, DCAR_009798, DCAR_011725, DCAR_013946, DCAR_017615, DCAR_020018, DCAR_023019, DCAR_023049, DCAR_023050, DCAR_024236, DCAR_025115, DCAR_027290, DCAR_029549, DCAR_030733

RNA biosynthesis > transcriptional regulation > AHL transcription factor superfamily > clade-B transcription factor (AHL) (16):
DCAR_000863 DCAR_006796 DCAR_008402 DCAR_006744 DCAR_013942 DCAR_016798 DCAR_017632 DCAR_025185 DCAR_024968 DCAR_020220 DCAR_011625 DCAR_009861 DCAR_031530 DCAR_002176 DCAR_002996 DCAR_004638
